# Ascorbate and aldarate metabolism - Fusarium graminearum
KEGG pathway fgr00053
Organism: Fusarium graminearum (Eukaryotes > Fungi > Ascomycetes > Sordariomycetes)
Projected from a reference pathway through KEGG orthologs, so not all of it need apply to this organism.
Class: Metabolism > Carbohydrate metabolism

## UDP-GlcA/GalA biosynthesis, UDP-Glc => UDP-GlcA => UDP-GalA (module M00999, complete in this genome)
(1) UDP-glucose => UDP-glucuronate. UDP-glucose + H2O + 2 NAD+ <=> UDP-glucuronate + 2 NADH + 2 H+ (R00286, EC 1.1.1.22). Catalysed by UDPglucose 6-dehydrogenase: FGSG_04232.
(2) UDP-glucuronate <=> UDP-D-galacturonate (R01385, EC 5.1.3.6). Catalysed by UDP-glucuronate 4-epimerase: FGSG_03048.

## Ascorbate biosynthesis, animals, glucose-1P => ascorbate (module M00129, partly present)
(1) D-Glucose 1-phosphate => UDP-glucose. UTP + D-Glucose 1-phosphate <=> Diphosphate + UDP-glucose (R00289, EC 2.7.7.9). Catalysed by UTP--glucose-1-phosphate uridylyltransferase: FGSG_00524.
(2) UDP-glucose => UDP-glucuronate. Reaction R00286 (FGSG_04232), as in step 1 of module M00999.
(3) UDP-glucuronate <=> beta-D-Glucuronoside. Reaction R01383. No gene is listed for this step.
(4) beta-D-Glucuronoside => D-Glucuronate. H2O + beta-D-Glucuronoside <=> D-Glucuronate + Alcohol (R01478, EC 3.2.1.31). Catalysed by beta-glucuronidase: FGSG_07593.
(5) D-Glucuronate <=> L-Gulonate. L-Gulonate + NADP+ <=> D-Glucuronate + NADPH + H+ (R01481, EC 1.1.1.2). Catalysed by alcohol dehydrogenase (NADP+): FGSG_00231, FGSG_01686, FGSG_06619, FGSG_08980.
(6) L-Gulonate <=> L-Gulono-1,4-lactone. L-Gulono-1,4-lactone + H2O <=> L-Gulonate (R02933, EC 3.1.1.17). Catalysed by gluconolactonase: FGSG_03393, FGSG_03816, FGSG_10339.
(7) L-Gulono-1,4-lactone => Ascorbate. L-Gulono-1,4-lactone + Oxygen <=> L-xylo-Hexulonolactone + Hydrogen peroxide (R03184, EC 1.1.3.8). Catalysed by L-gulonolactone oxidase: FGSG_12106. Then: Ascorbate <=> L-xylo-Hexulonolactone (R00647). Non-enzymatic. Alternatively: L-Gulono-1,4-lactone + Oxygen <=> Ascorbate + Hydrogen peroxide (R10053, EC 1.1.3.8). Catalysed by L-gulonolactone oxidase: FGSG_12106.

## Further reactions
- myo-Inositol => D-Glucuronate. myo-Inositol + Oxygen <=> D-Glucuronate + H2O (R01184, EC 1.13.99.1). Catalysed by inositol oxygenase: FGSG_02751.
- D-Glucuronolactone <=> D-Glucarate. D-Glucuronolactone + NAD+ + 2 H2O <=> D-Glucarate + NADH + H+ (R02957, EC 1.2.1.3). Catalysed by aldehyde dehydrogenase (NAD+): FGSG_00139, FGSG_00979, FGSG_01759, FGSG_02160, FGSG_02273, FGSG_02296, FGSG_02392, FGSG_04194, FGSG_05831, FGSG_11482, FGSG_13865.
- D-Glucarate <=> 5-Dehydro-4-deoxy-D-glucarate. D-Glucarate <=> 5-Dehydro-4-deoxy-D-glucarate + H2O (R02752, EC 4.2.1.40). Catalysed by glucarate dehydratase: FGSG_03645.
- 2,5-Dioxopentanoate <=> 2-Oxoglutarate. 2,5-Dioxopentanoate + NADP+ + H2O <=> 2-Oxoglutarate + NADPH + H+ (R00264, EC 1.2.1.3). Catalysed by aldehyde dehydrogenase (NAD+): FGSG_00139, FGSG_00979, FGSG_01759, FGSG_02160, FGSG_02273, FGSG_02296, FGSG_02392, FGSG_04194, FGSG_05831, FGSG_11482, FGSG_13865.
- D-Glucarate <=> 2-Dehydro-3-deoxy-D-glucarate. D-Glucarate <=> 2-Dehydro-3-deoxy-D-glucarate + H2O (R08056, EC 4.2.1.40). Catalysed by glucarate dehydratase: FGSG_03645.
- D-Arabinose <=> D-Arabinono-1,4-lactone. D-Arabinose + NAD+ <=> D-Arabinono-1,4-lactone + NADH + H+ (R01574, EC 1.1.1.116). Catalysed by D-arabinose 1-dehydrogenase: FGSG_12407.
- D-Arabinono-1,4-lactone => Dehydro-D-arabinono-1,4-lactone. D-Arabinono-1,4-lactone + Oxygen <=> Dehydro-D-arabinono-1,4-lactone + Hydrogen peroxide (R02715, EC 1.1.3.37). Catalysed by D-arabinono-1,4-lactone oxidase: FGSG_08694.

## Compounds on the reference map, across all species
Pyruvate; 2-Oxoglutarate; UDP-glucose; Ascorbate; GDP-mannose; myo-Inositol; UDP-glucuronate; D-Glucuronate; D-Arabinose; D-Xylulose 5-phosphate; L-Arabinose; D-Galacturonate; 2,5-Dioxopentanoate; L-Arabinonate; D-Tagaturonate; UDP-D-galacturonate; 3-Dehydro-L-gulonate; D-Arabinono-1,4-lactone; 5-Dehydro-4-deoxy-D-glucarate; 2-Dehydro-3-deoxy-L-arabinonate; L-Gulonate; D-Glucarate; D-Arabinonate; D-Galactarate; L-Gulono-1,4-lactone; Monodehydroascorbate; L-Ribulose 5-phosphate; L-Arabinono-1,4-lactone; L-Galactono-1,4-lactone; 2-Hydroxy-3-oxopropanoate; Threonate; L-Galactose; GDP-L-galactose; D-Glucuronolactone; beta-D-Glucuronoside; 3-Dehydro-L-threonate; L-xylo-Hexulonolactone; L-Xylulose 5-phosphate; 2-Dehydro-3-deoxy-D-xylonate; 2-Dehydro-3-deoxy-D-glucarate; 1-Phospho-alpha-D-galacturonate; (4R,5S)-4,5,6-Trihydroxy-2,3-dioxohexanoate; D-Glucuronate 1-phosphate; L-Xylonate; L-Lyxonate; Dehydroascorbate; Dehydro-D-arabinono-1,4-lactone; 3-Dehydro-L-gulonate 6-phosphate; L-Gulose; L-Gulose 1-phosphate; GDP-L-gulose; beta-L-Galactose 1-phosphate; L-Galactonate; L-Ascorbate 6-phosphate; D-Galactaro-1,5-lactone; D-Galactaro-1,4-lactone; L-Galactono-1,5-lactone

## Modules complete in this genome
- UDP-GlcA/GalA biosynthesis, UDP-Glc => UDP-GlcA => UDP-GalA (M00999)

## Related pathways
- Citrate cycle (TCA cycle); Pentose and glucuronate interconversions; Fructose and mannose metabolism; Amino sugar and nucleotide sugar metabolism; Glyoxylate and dicarboxylate metabolism
